Organism: Leptospira sarikeiensis. Proteins placed by automatic annotation (unreviewed entries).

Member: gamma-glutamyltransferase (EC 2.3.2.2); glutathione gamma-glutamate hydrolase (EC 3.4.19.13). Genes: ggt (EHQ64_16080, A0A4R9K5H1)
  an N-terminal (5-L-glutamyl)-[peptide] + an alpha-amino acid = 5-L-glutamyl amino acid + an N-terminal L-alpha-aminoacyl-[peptide] [RHEA:23904]
  glutathione + H2O = L-cysteinylglycine + L-glutamate [RHEA:28807]
  an S-substituted glutathione + H2O = an S-substituted L-cysteinylglycine + L-glutamate [RHEA:59468]

Pathway: glutathione metabolism (sulfur metabolism) in Leptospira sarikeiensis.
